A KEGG organism pathway
Organism: Quillaja saponaria (soapbark tree) (Eukaryotes > Plants > Eudicots > Quillaja family)
Projected from a reference pathway through KEGG orthologs, so not all of it need apply to this organism.

Reaction sequence 1 (genes listed for only part of it):
Step 1: (6Z,9Z,12Z,15Z,18Z,21Z)-Tetracosahexaenoyl-CoA => (2E,6Z,9Z,12Z,15Z,18Z,21Z)-Tetracosaheptaenoyl-CoA. (6Z,9Z,12Z,15Z,18Z,21Z)-Tetracosahexaenoyl-CoA + Oxygen <=> (2E,6Z,9Z,12Z,15Z,18Z,21Z)-Tetracosaheptaenoyl-CoA + Hydrogen peroxide (R07934, EC 1.3.3.6). Catalysed by acyl-CoA oxidase: O6P43_034071, O6P43_016591, O6P43_024370, O6P43_026240, O6P43_000791, O6P43_028870, O6P43_023224.
Step 2: (2E,6Z,9Z,12Z,15Z,18Z,21Z)-Tetracosaheptaenoyl-CoA => (3R,6Z,9Z,12Z,15Z,18Z,21Z)-3-Hydroxytetracosahexaenoyl-CoA. Reaction R07935. No gene is listed for this step.
Step 3: (3R,6Z,9Z,12Z,15Z,18Z,21Z)-3-Hydroxytetracosahexaenoyl-CoA => (6Z,9Z,12Z,15Z,18Z,21Z)-3-Oxotetracosahexaenoyl-CoA. Reaction R07936. No gene is listed for this step.
Step 4: (6Z,9Z,12Z,15Z,18Z,21Z)-3-Oxotetracosahexaenoyl-CoA => (4Z,7Z,10Z,13Z,16Z,19Z)-Docosahexaenoyl-CoA. (4Z,7Z,10Z,13Z,16Z,19Z)-Docosahexaenoyl-CoA + Acetyl-CoA <=> CoA + (6Z,9Z,12Z,15Z,18Z,21Z)-3-Oxotetracosahexaenoyl-CoA (R07937, EC 2.3.1.16). Catalysed by acetyl-CoA acyltransferase 1: O6P43_016822, O6P43_026568, O6P43_022139.
Step 5: New starting compound: (6Z,9Z,12Z,15Z,18Z)-Tetracosapentaenoyl-CoA => (2E,6Z,9Z,12Z,15Z,18Z)-Tetracosahexaenoyl-CoA. (6Z,9Z,12Z,15Z,18Z)-Tetracosapentaenoyl-CoA + Oxygen <=> (2E,6Z,9Z,12Z,15Z,18Z)-Tetracosahexaenoyl-CoA + Hydrogen peroxide (R07950, EC 1.3.3.6). Catalysed by acyl-CoA oxidase: O6P43_034071, O6P43_016591, O6P43_024370, O6P43_026240, O6P43_000791, O6P43_028870, O6P43_023224.
Step 6: (2E,6Z,9Z,12Z,15Z,18Z)-Tetracosahexaenoyl-CoA => (3R,6Z,9Z,12Z,15Z,18Z)-3-Hydroxytetracosapentaenoyl-CoA. Reaction R07951. No gene is listed for this step.
Step 7: (3R,6Z,9Z,12Z,15Z,18Z)-3-Hydroxytetracosapentaenoyl-CoA => (6Z,9Z,12Z,15Z,18Z)-3-Oxotetracosapentaenoyl-CoA. Reaction R07952. No gene is listed for this step.
Step 8: (6Z,9Z,12Z,15Z,18Z)-3-Oxotetracosapentaenoyl-CoA => (4Z,7Z,10Z,13Z,16Z)-Docosapentaenoyl-CoA. (4Z,7Z,10Z,13Z,16Z)-Docosapentaenoyl-CoA + Acetyl-CoA <=> CoA + (6Z,9Z,12Z,15Z,18Z)-3-Oxotetracosapentaenoyl-CoA (R07953, EC 2.3.1.16). Catalysed by acetyl-CoA acyltransferase 1: O6P43_016822, O6P43_026568, O6P43_022139.

Further reactions:
(4Z,7Z,10Z,13Z,16Z,19Z)-Docosahexaenoyl-CoA => (4Z,7Z,10Z,13Z,16Z,19Z)-Docosahexaenoic acid. (4Z,7Z,10Z,13Z,16Z,19Z)-Docosahexaenoyl-CoA + H2O <=> CoA + (4Z,7Z,10Z,13Z,16Z,19Z)-Docosahexaenoic acid (R08180, EC 3.1.2.2). Catalysed by acyl-coenzyme A thioesterase 1/2/4: O6P43_017619, O6P43_027229.
Palmitoyl-CoA => Hexadecanoic acid. Palmitoyl-CoA + H2O <=> CoA + Hexadecanoic acid (R01274, EC 3.1.2.2). Catalysed by acyl-coenzyme A thioesterase 1/2/4: O6P43_017619, O6P43_027229.
Octadecanoyl-[acyl-carrier protein] => Oleoyl-[acyl-carrier protein]. Octadecanoyl-[acyl-carrier protein] + 2 Reduced ferredoxin + Oxygen + 2 H+ <=> Oleoyl-[acyl-carrier protein] + 2 Oxidized ferredoxin + 2 H2O (R03370, EC 1.14.19.2). Catalysed by acyl-[acyl-carrier protein] desaturase: O6P43_000026, O6P43_028065, O6P43_019843, O6P43_019844, O6P43_015075.
3-Oxostearoyl-CoA + NADPH + H+ => NADP+ + 3-Hydroxyoctadecanoyl-CoA. 3-Oxostearoyl-CoA + NADPH + H+ <=> 3-Hydroxyoctadecanoyl-CoA + NADP+ (R07759, EC 1.1.1.330). Catalysed by 17beta-estradiol 17-dehydrogenase / very-long-chain 3-oxoacyl-CoA reductase: O6P43_023925, O6P43_023926, O6P43_030542, O6P43_030543.
3-Hydroxyoctadecanoyl-CoA => (2E)-Octadecenoyl-CoA. 3-Hydroxyoctadecanoyl-CoA <=> (2E)-Octadecenoyl-CoA + H2O (R07760, EC 4.2.1.134). Catalysed by very-long-chain (3R)-3-hydroxyacyl-CoA dehydratase: O6P43_025216, O6P43_028280, O6P43_033237.
NADPH + H+ + (2E)-Octadecenoyl-CoA => Stearoyl-CoA. (2E)-Octadecenoyl-CoA + NADPH + H+ <=> Stearoyl-CoA + NADP+ (R07761, EC 1.3.1.93). Catalysed by very-long-chain enoyl-CoA reductase: O6P43_009334, O6P43_009337, O6P43_005677.
Oleoyl-CoA => (9Z)-Octadecenoic acid. Oleoyl-CoA + H2O <=> CoA + (9Z)-Octadecenoic acid (R08176, EC 3.1.2.2). Catalysed by acyl-coenzyme A thioesterase 1/2/4: O6P43_017619, O6P43_027229.
Links Oleoyl-CoA and Linoleoyl-CoA. Oleoyl-CoA + 2 Ferrocytochrome b5 + Oxygen + 2 H+ <=> Linoleoyl-CoA + 2 Ferricytochrome b5 + 2 H2O (R11043, EC 1.14.19.6). Catalysed by omega-6 fatty acid desaturase / acyl-lipid omega-6 desaturase (Delta-12 desaturase): O6P43_008751, O6P43_009477, O6P43_004880, O6P43_005841.
gamma-Linolenoyl-CoA => (6Z,9Z,12Z)-Octadecatrienoic acid. gamma-Linolenoyl-CoA + H2O <=> CoA + (6Z,9Z,12Z)-Octadecatrienoic acid (R08181, EC 3.1.2.2). Catalysed by acyl-coenzyme A thioesterase 1/2/4: O6P43_017619, O6P43_027229.
Linoleoyl-CoA => Linoleate. Linoleoyl-CoA + H2O <=> CoA + Linoleate (R08177, EC 3.1.2.2). Catalysed by acyl-coenzyme A thioesterase 1/2/4: O6P43_017619, O6P43_027229.
(9Z,12Z,15Z)-Octadecatrienoyl-CoA => (9Z,12Z,15Z)-Octadecatrienoic acid. (9Z,12Z,15Z)-Octadecatrienoyl-CoA + H2O <=> CoA + (9Z,12Z,15Z)-Octadecatrienoic acid (R08178, EC 3.1.2.2). Catalysed by acyl-coenzyme A thioesterase 1/2/4: O6P43_017619, O6P43_027229.
Stearoyl-CoA => Octadecanoic acid. Stearoyl-CoA + H2O <=> CoA + Octadecanoic acid (R08174, EC 3.1.2.2). Catalysed by acyl-coenzyme A thioesterase 1/2/4: O6P43_017619, O6P43_027229.
Eicosanoyl-CoA => Icosanoic acid. Eicosanoyl-CoA + H2O <=> CoA + Icosanoic acid (R08175, EC 3.1.2.2). Catalysed by acyl-coenzyme A thioesterase 1/2/4: O6P43_017619, O6P43_027229.
(5Z,8Z,11Z,14Z,17Z)-Icosapentaenoyl-CoA => (5Z,8Z,11Z,14Z,17Z)-Icosapentaenoic acid. (5Z,8Z,11Z,14Z,17Z)-Icosapentaenoyl-CoA + H2O <=> CoA + (5Z,8Z,11Z,14Z,17Z)-Icosapentaenoic acid (R08179, EC 3.1.2.2). Catalysed by acyl-coenzyme A thioesterase 1/2/4: O6P43_017619, O6P43_027229.
8,11,14-Eicosatrienoyl-CoA => Dihomo-gamma-linolenate. 8,11,14-Eicosatrienoyl-CoA + H2O <=> CoA + Dihomo-gamma-linolenate (R08182, EC 3.1.2.2). Catalysed by acyl-coenzyme A thioesterase 1/2/4: O6P43_017619, O6P43_027229.
Arachidonyl-CoA => Arachidonate. Arachidonyl-CoA + H2O <=> CoA + Arachidonate (R08183, EC 3.1.2.2). Catalysed by acyl-coenzyme A thioesterase 1/2/4: O6P43_017619, O6P43_027229.

This pathway is Biosynthesis of unsaturated fatty acids - Quillaja saponaria (soapbark tree).
KEGG pathway qsa01040
Class: Metabolism > Lipid metabolism

Modules complete in this genome:
Fatty acid elongation in endoplasmic reticulum (M00415)
